Entner-Doudoroff pathway in Zobellella taiwanensis

Class: Carbohydrate metabolism. Proteins placed by automatic annotation (unreviewed entries).

Member: phosphogluconate dehydratase (EC 4.2.1.12). Genes: edd (C7I36_13480, A0A2P7QMJ4)
  6-phospho-D-gluconate = 2-dehydro-3-deoxy-6-phospho-D-gluconate + H2O [RHEA:17277]
